Organism: Photorhabdus namnaonensis. Proteins placed by automatic annotation (unreviewed entries).

Sub-pathway: glutaryl-CoA from L-lysine
Step 6 of 6: dihydrolipoyllysine-residue succinyltransferase (EC 2.3.1.61). Genes: sucB_2 (Phpb_02430, A0A1B8YHC3)
  N(6)-[(R)-dihydrolipoyl]-L-lysyl-[protein] + succinyl-CoA = N(6)-[(R)-S(8)-succinyldihydrolipoyl]-L-lysyl-[protein] + CoA [RHEA:15213]

Pathway: L-lysine degradation via saccharopine pathway (amino-acid degradation) in Photorhabdus namnaonensis.
